AGORA2 Bacillus velezensis L H15, a genome-scale metabolic model of Bacillus velezensis L H15: subsystems with one or two reactions

Benzoate degradation
- 2-Hydroxymuconate ⇌ 4-Oxalocrotonate in the cytosol. 4-oxalocrotonate tautomerase (EC 5.3.2.6), encoded by Bacillus_velezensis_L_H15__.RAST.CDS.3587.

Carbon fixation pathways in prokaryotes
- 3-hydroxypropanoyl-CoA(4-) ⇌ H2O + acryloyl-CoA(4-) in the cytosol. 3-Hydroxypropionyl-CoA hydro-lyase, encoded by Bacillus_velezensis_L_H15__.RAST.CDS.2674 or Bacillus_velezensis_L_H15__.RAST.CDS.2288 or Bacillus_velezensis_L_H15__.RAST.CDS.1904 or Bacillus_velezensis_L_H15__.RAST.CDS.1762 or Bacillus_velezensis_L_H15__.RAST.CDS.942.

Aminobenzoate degradation
- 4-nitrophenyl phosphate(2-) + H2O → H+ + phosphate + 4-Hydroxynitrobenzene, p-Nitrophenol in the cytosol. 4-Nitrophenyl phosphate phosphohydrolase (EC 3.1.3.1, 3.1.3.2, 3.1.3.41), encoded by Bacillus_velezensis_L_H15__.RAST.CDS.894.
- Benzamide + H2O → benzoate + Ammonium in the cytosol. Acylamide aminohydrolase (EC 3.5.1.4), encoded by Bacillus_velezensis_L_H15__.RAST.CDS.1319.

Nucleotide sugar metabolism
- dTTP + D-Glucose 1-phosphate + H+ → dTDP-glucose(2-) + Diphosphate in the cytosol. Glucose-1-Phosphate Thymidylyltransferase (EC 2.7.7.24), encoded by Bacillus_velezensis_L_H15__.RAST.CDS.3620.
- dTDP-glucose(2-) → dTDP-4-dehydro-6-deoxy-alpha-D-glucose(2-) + H2O in the cytosol. DTDPglucose 4, 6-Dehydratase (EC 4.2.1.46), encoded by Bacillus_velezensis_L_H15__.RAST.CDS.3619 or Bacillus_velezensis_L_H15__.RAST.CDS.3218.

tRNA Charging
- L-Glutamyl-tRNA(Glu) + H+ + NADPH → L-Glutamate 1-semialdehyde + NADP+ + tRNA (Glu) in the cytosol. glutamyl-tRNA reductase (EC 1.2.1.70), encoded by Bacillus_velezensis_L_H15__.RAST.CDS.2631.
- ATP + L-glutamate + tRNA (Glu) → AMP + L-Glutamyl-tRNA(Glu) + Diphosphate in the cytosol. Glutamyl-tRNA synthetase (EC 6.1.1.17), encoded by Bacillus_velezensis_L_H15__.RAST.CDS.89.

Miscellaneous
- CO2 + H2O ⇌ H+ + Bicarbonate in the cytosol. Carboxylic Acid Dissociation (EC 4.2.1.1), encoded by Bacillus_velezensis_L_H15__.RAST.CDS.2882 or Bacillus_velezensis_L_H15__.RAST.CDS.3290.
- Hydrogen peroxide + methanol → formaldehyde + 2 H2O in the cytosol. Peroxidase (Multiple Substrates) (EC 1.11.1.21, 1.11.1.6, 1.11.1.7), no gene assigned.

Squalene and cholesterol synthesis
- CoA + H+ + Hydroxymethylglutaryl-CoA ⇌ Acetoacetyl-CoA + Acetyl-CoA + H2O in the cytosol. Hydroxymethylglutaryl CoA synthase (EC 2.3.3.10), encoded by Bacillus_velezensis_L_H15__.RAST.CDS.2289 or Bacillus_velezensis_L_H15__.RAST.CDS.1760.
- Isopentenyl diphosphate ⇌ Dimethylallyl diphosphate in the cytosol. Isopentenyl-Diphosphate D-Isomerase (EC 5.3.3.2), encoded by Bacillus_velezensis_L_H15__.RAST.CDS.2194.

Nitrogen metabolism
- NADH + 2 Nitric oxide + 2 O2 → H+ + NAD+ + 2 Nitrate in the cytosol. nitric oxide dioxygenase (EC 1.14.12.17), encoded by Bacillus_velezensis_L_H15__.RAST.CDS.2782 or Bacillus_velezensis_L_H15__.RAST.CDS.2907.
- NADPH + 2 Nitric oxide + 2 O2 → H+ + NADP+ + 2 Nitrate in the cytosol. nitric oxide dioxygenase (EC 1.14.12.17), encoded by Bacillus_velezensis_L_H15__.RAST.CDS.2782 or Bacillus_velezensis_L_H15__.RAST.CDS.2907.

Naphthalene degradation
- 2-Methylnaphthalene + Fumarate → Naphthyl-2-methyl-succinic acid in the cytosol. Spore photoproduct lyase (EC 4.1.99.-), encoded by Bacillus_velezensis_L_H15__.RAST.CDS.1361.
- Naphthyl-2-methyl-succinic acid + Succinyl-CoA ⇌ Naphthyl-2-methyl-succinyl-CoA + Succinate in the cytosol. Acetyl-CoA:acetoacetyl-CoA transferase, alpha subunit (EC 2.8.3.8) (EC 2.8.3.-), encoded by Bacillus_velezensis_L_H15__.RAST.CDS.2032 and Bacillus_velezensis_L_H15__.RAST.CDS.2033.

Oxidative phosphorylation
- H2O + Diphosphate → H+ + 2 phosphate in the cytosol. Inorganic Diphosphatase (EC 3.6.1.1), encoded by Bacillus_velezensis_L_H15__.RAST.CDS.3877.

Lipoate metabolism
- ATP + Lipoate ⇌ lipoyl-AMP(1-) + Diphosphate in the cytosol. RE1944 (EC 2.3.1.65), encoded by Bacillus_velezensis_L_H15__.RAST.CDS.983.

Biosynthesis of siderophore group nonribosomal peptides
- Isochorismate → Pyruvate + Salicylic acid, o-Hydroxybenzoic acid in the cytosol. Isochorismate pyruvate-lyase (salicylate-forming) (EC 4.1.99.-), encoded by Bacillus_velezensis_L_H15__.RAST.CDS.1361.

Lipopolysaccharide biosynthesis
- dTDP-4-dehydro-6-deoxy-L-mannose(2-) + H+ + NADPH ⇌ dTDP-L-rhamnose + NADP+ in the cytosol. dTDP-4-dehydrorhamnose reductase, reversible (EC 1.1.1.133), encoded by Bacillus_velezensis_L_H15__.RAST.CDS.3618 or Bacillus_velezensis_L_H15__.RAST.CDS.3617.

Bile acid synthesis
- ATP + Ammonium + Xanthosine 5-phosphate → AMP + GMP + 2 H+ + Diphosphate in the cytosol. Xanthosine-5-Phosphate:Ammonia Ligase (AMP-Forming) (EC 6.3.4.1), no gene assigned.